Malonyl-CoA biosynthesis in Paenibacillus xylanivorans

Class: Lipid metabolism. Proteins placed by automatic annotation (unreviewed entries).

Sub-pathway: malonyl-CoA from acetyl-CoA
Step 1 of 1: biotin carboxylase (EC 6.3.4.14). Genes: AMS66_30915 (A0A0N0C2G2)
  N(6)-biotinyl-L-lysyl-[protein] + hydrogencarbonate + ATP = N(6)-carboxybiotinyl-L-lysyl-[protein] + ADP + phosphate + H(+) [RHEA:13501]
Step 1 of 1: acetyl-CoA carboxytransferase (EC 2.1.3.15). Genes: accA (AMS66_25885, A0A0M9BKB4), accD (AMS66_25880, A0A0N0UGR4)
  N(6)-carboxybiotinyl-L-lysyl-[protein] + acetyl-CoA = N(6)-biotinyl-L-lysyl-[protein] + malonyl-CoA [RHEA:54728]
